Sulfur metabolism - Citricoccus sp. SGAir0253
KEGG pathway cig00920
Organism: Citricoccus sp. SGAir0253 (Prokaryotes > Bacteria > Actinomycetota > Citricoccus)
The steps and any description are KEGG's general ones. This genome's genes are matched to them by orthology.
Class: Metabolism > Energy metabolism

## Cysteine biosynthesis, serine => cysteine (module M00021, complete in this genome)
1. L-Serine => O-Acetyl-L-serine. L-Serine + Acetyl-CoA <=> O-Acetyl-L-serine + CoA (R00586, EC 2.3.1.30). Catalysed by serine O-acetyltransferase: cysE (E7744_09175).
2. O-Acetyl-L-serine + Hydrogen sulfide => L-Cysteine. O-Acetyl-L-serine + Hydrogen sulfide <=> L-Cysteine + Acetate (R00897, EC 2.5.1.47). Catalysed by cysteine synthase: cysK (E7744_09170).

## Further reactions
  Sulfate <=> Adenylyl sulfate. ATP + Sulfate <=> Diphosphate + Adenylyl sulfate (R00529, EC 2.7.7.4). Catalysed by sulfate adenylyltransferase subunit 1: E7744_02080; sulfate adenylyltransferase subunit 2: cysD (E7744_02075).
  Sulfite <=> Hydrogen sulfide. Hydrogen sulfide + 6 Oxidized ferredoxin + 3 H2O <=> Sulfite + 6 Reduced ferredoxin + 6 H+ (R00859, EC 1.8.7.1). Catalysed by sulfite reductase (ferredoxin): E7744_02065.
  O-Succinyl-L-homoserine + Hydrogen sulfide => Succinate + L-Homocysteine. O-Succinyl-L-homoserine + Hydrogen sulfide <=> L-Homocysteine + Succinate (R01288, EC 2.5.1.48, 2.5.1.-). Catalysed by cystathionine gamma-synthase: E7744_03695, E7744_02115; O-succinylhomoserine sulfhydrylase: E7744_02135.
  Thiosulfate => Sulfite. Thiosulfate + Cyanide ion <=> Sulfite + Thiocyanate (R01931, EC 2.8.1.1). Catalysed by thiosulfate/3-mercaptopyruvate sulfurtransferase: E7744_08260.
  Alkanesulfonate => Sulfite. Alkanesulfonate + Reduced FMN + Oxygen <=> Aldehyde + FMN + Sulfite + H2O (R07210, EC 1.14.14.5). Catalysed by FMN reductase: E7744_10185; alkanesulfonate monooxygenase: E7744_14310.
  Methanesulfonic acid => Sulfite. Methanesulfonic acid + Reduced FMN + Oxygen <=> FMN + Sulfite + H2O + Formaldehyde (R10206, EC 1.14.14.34, 1.14.14.5). Catalysed by FMN reductase: E7744_10185; alkanesulfonate monooxygenase: E7744_14310.

## Other genes on the map
  E7744_02085: ABC transporter substrate-binding protein [K15553]
  E7744_13615: aliphatic sulfonate ABC transporter substrate-binding protein [K15553]
  E7744_02095: ABC transporter permease [K15554]
  E7744_13620: ABC transporter permease [K15554]
  E7744_02090: ABC transporter ATP-binding protein [K15555; EC 7.6.2.14]
  E7744_13610: ABC transporter ATP-binding protein [K15555; EC 7.6.2.14]

## Modules complete in this genome
  Cysteine biosynthesis, serine => cysteine (M00021)
